Target: Rhbdf2
Organism: Mus musculus (translated from human by orthology)
Evidence: text mining, prediction, high-throughput screens or automatic expansion of pathway diagrams; not curated as such by hand
Identifier: Q80WQ6
Protein name: Inactive rhomboid protein 2

Text-mined or predicted regulation:
Clock (Circadian locomoter output cycles protein kaput) induces transcription of Rhbdf2 [ExTRI; PMID 21236675]
Myc (Myc proto-oncogene protein) induces transcription of Rhbdf2 [ExTRI; PMID 17471507]
Ncor2 induces transcription of Rhbdf2 [ExTRI; PMID 15870285]
Transcription factors without a cited paper, each regulates transcription of Rhbdf2: Bhlhe22, Ebf1, Elf1, Epas1, Etv4, Hhex, Mbd1, Nrf1, Pax5, Snai2, Tcf3, Tfap4, Thap1, Usf2, Zeb1, Znf207, Znf263 [ReMap, DoRothEA confidence D]; Cebpa, Ctcf, E2f4, Egr1, Esr1, Ets1, Fos, Foxp1, Hnf4a, Tfap2c [PAZAR, DoRothEA confidence D]; Fosl2, Tcf4 [ENCODE-proximal]; Nr2f1 [JASPAR, ReMap, DoRothEA confidence C]; Rara [HOCOMOCO, ReMap, DoRothEA confidence C]; Stat1 [PAZAR, ReMap, DoRothEA confidence B]; Usf1 [ARACNe-GTEx, ReMap, DoRothEA confidence C]